Clusters of the STRING functional association network
Organism: Oryza sativa Japonica Group

Apoptotic protease-activating factors, helical domain: A0A0P0V0T8, A0A0P0VJ01, A0A0P0W6A0, Q5ZAJ9_ORYSJ, Q7XVK6_ORYSJ
Apoptotic protease-activating factors, helical domain: A0A0P0V2E8, B9FES9_ORYSJ, Q6L4D7_ORYSJ, Q6L4D9_ORYSJ, Q84ZR6_ORYSJ
Glutathione S-transferase, C-terminal domain superfamily, and Glutathione peroxidase activity: A0A0P0V328, A0A0P0VZU7, A0A0P0WAX0, A0A0P0WGL5, A0A0P0WHX7, A0A0P0WU82, A0A0P0X7C1, A0A0P0XX30, A0A0P0XY99, A0A0P0Y0Z1, A0A0P0Y8U6, B7FAE9_ORYSJ, LOC_Os07g05800, C7JA12_ORYSJ, C7JA70_ORYSJ, GSTF2, OJ1340_C08.108, GRC2, Q0DVD9_ORYSJ, Q0E1P4_ORYSJ, Q0IRE6_ORYSJ, Q0ITA3_ORYSJ, Q0J294_ORYSJ, Q0JB49_ORYSJ, Q0JMX6_ORYSJ, FAHD2, GSTU1, Q10E40_ORYSJ, Q10L56_ORYSJ, OsJ_009979, Q2QYE4_ORYSJ, Q53M09_ORYSJ, Q5JKY4_ORYSJ, Q5ZC86_ORYSJ, Q60DP1_ORYSJ, Q65XF1_ORYSJ, Q69RL1_ORYSJ, Q6AUB4_ORYSJ, Q6ESJ0_ORYSJ, FAH, Q6K8N9_ORYSJ, Q6QN18_ORYSJ, Q6Z7F5_ORYSJ, GST, Q8H8D6_ORYSJ, Q8H8D8_ORYSJ, Q8H8E0_ORYSJ, GSTZ5, Q8H8U6_ORYSJ, Q8S5T1_ORYSJ, Q8S718_ORYSJ, Q93WM2_ORYSJ, Q93WY5_ORYSJ, Q945X2_ORYSJ, Q945X3_ORYSJ, Q9AS47_ORYSJ, Q9AS59_ORYSJ, Q9FUE1_ORYSJ, Q9FUE4_ORYSJ
Glutathione S-transferase, N-terminal, and Glutathione peroxidase activity: A0A0P0VZU7, A0A0P0WAX0, A0A0P0WGL5, A0A0P0WU82, A0A0P0XY99, A0A0P0Y8U6, B7FAE9_ORYSJ, LOC_Os07g05800, C7JA12_ORYSJ, C7JA70_ORYSJ, GSTF2, OJ1340_C08.108, GRC2, Q0DVD9_ORYSJ, Q0IRE6_ORYSJ, Q0ITA3_ORYSJ, Q0J294_ORYSJ, Q0JB49_ORYSJ, Q0JMX6_ORYSJ, GSTU1, Q10E40_ORYSJ, Q10L56_ORYSJ, OsJ_009979, Q2QYE4_ORYSJ, Q5JKY4_ORYSJ, Q5ZC86_ORYSJ, Q60DP1_ORYSJ, Q65XF1_ORYSJ, Q69RL1_ORYSJ, Q6AUB4_ORYSJ, Q6ESJ0_ORYSJ, Q6K8N9_ORYSJ, Q6QN18_ORYSJ, Q6Z7F5_ORYSJ, GST, Q8H8D6_ORYSJ, Q8H8D8_ORYSJ, GSTZ5, Q8H8U6_ORYSJ, Q8S5T1_ORYSJ, Q8S718_ORYSJ, Q93WM2_ORYSJ, Q93WY5_ORYSJ, Q945X2_ORYSJ, Q945X3_ORYSJ, Q9AS47_ORYSJ, Q9AS59_ORYSJ, Q9FUE4_ORYSJ
Glutathione S-transferase, N-terminal, and Glutathione peroxidase activity: A0A0P0WAX0, A0A0P0WGL5, A0A0P0WU82, A0A0P0XY99, A0A0P0Y8U6, B7FAE9_ORYSJ, LOC_Os07g05800, C7JA12_ORYSJ, C7JA70_ORYSJ, GSTF2, OJ1340_C08.108, GRC2, Q0IRE6_ORYSJ, Q0ITA3_ORYSJ, Q0J294_ORYSJ, Q0JB49_ORYSJ, GSTU1, Q10E40_ORYSJ, Q10L56_ORYSJ, OsJ_009979, Q2QYE4_ORYSJ, Q5JKY4_ORYSJ, Q5ZC86_ORYSJ, Q60DP1_ORYSJ, Q69RL1_ORYSJ, Q6AUB4_ORYSJ, Q6ESJ0_ORYSJ, Q6QN18_ORYSJ, Q6Z7F5_ORYSJ, GST, Q8H8D6_ORYSJ, GSTZ5, Q8H8U6_ORYSJ, Q8S5T1_ORYSJ, Q8S718_ORYSJ, Q93WM2_ORYSJ, Q93WY5_ORYSJ, Q945X2_ORYSJ, Q945X3_ORYSJ, Q9AS47_ORYSJ, Q9AS59_ORYSJ, Q9FUE4_ORYSJ
Glutathione conjugation, and Glutathione peroxidase activity: A0A0P0WAX0, A0A0P0WGL5, A0A0P0WU82, A0A0P0XY99, A0A0P0Y8U6, B7FAE9_ORYSJ, C7JA12_ORYSJ, C7JA70_ORYSJ, GSTF2, OJ1340_C08.108, GRC2, Q0IRE6_ORYSJ, Q0ITA3_ORYSJ, Q0J294_ORYSJ, Q0JB49_ORYSJ, GSTU1, Q10E40_ORYSJ, Q10L56_ORYSJ, OsJ_009979, Q2QYE4_ORYSJ, Q69RL1_ORYSJ, Q6AUB4_ORYSJ, Q6ESJ0_ORYSJ, Q6QN18_ORYSJ, Q6Z7F5_ORYSJ, GST, Q8H8D6_ORYSJ, GSTZ5, Q8H8U6_ORYSJ, Q8S5T1_ORYSJ, Q8S718_ORYSJ, Q93WY5_ORYSJ, Q945X2_ORYSJ, Q945X3_ORYSJ, Q9AS47_ORYSJ, Q9AS59_ORYSJ, Q9FUE4_ORYSJ
Glutathione conjugation, and Glutathione peroxidase activity: A0A0P0WAX0, A0A0P0WGL5, A0A0P0WU82, A0A0P0XY99, A0A0P0Y8U6, B7FAE9_ORYSJ, C7JA12_ORYSJ, C7JA70_ORYSJ, OJ1340_C08.108, GRC2, Q0IRE6_ORYSJ, Q0ITA3_ORYSJ, Q0JB49_ORYSJ, GSTU1, Q10E40_ORYSJ, Q10L56_ORYSJ, OsJ_009979, Q2QYE4_ORYSJ, Q69RL1_ORYSJ, Q6AUB4_ORYSJ, Q6ESJ0_ORYSJ, Q6Z7F5_ORYSJ, GST, GSTZ5, Q8H8U6_ORYSJ, Q8S5T1_ORYSJ, Q93WY5_ORYSJ, Q945X2_ORYSJ, Q945X3_ORYSJ, Q9AS59_ORYSJ, Q9FUE4_ORYSJ
Glutathione peroxidase activity, and Glutathione conjugation: A0A0P0WAX0, A0A0P0WGL5, A0A0P0XY99, A0A0P0Y8U6, B7FAE9_ORYSJ, C7JA12_ORYSJ, OJ1340_C08.108, GRC2, Q0IRE6_ORYSJ, Q0ITA3_ORYSJ, Q0JB49_ORYSJ, GSTU1, Q10E40_ORYSJ, Q10L56_ORYSJ, OsJ_009979, Q2QYE4_ORYSJ, Q6AUB4_ORYSJ, Q6ESJ0_ORYSJ, GST, GSTZ5, Q8H8U6_ORYSJ, Q8S5T1_ORYSJ, Q93WY5_ORYSJ, Q945X2_ORYSJ, Q9AS59_ORYSJ, Q9FUE4_ORYSJ
Mixed, incl. Glutathione peroxidase activity, and Glutathione synthase activity: A0A0P0WAX0, A0A0P0WGL5, A0A0P0XY99, A0A0P0Y8U6, B7FAE9_ORYSJ, C7JA12_ORYSJ, OJ1340_C08.108, GRC2, Q0IRE6_ORYSJ, Q0ITA3_ORYSJ, Q0JB49_ORYSJ, Q10E40_ORYSJ, Q10L56_ORYSJ, Q6ESJ0_ORYSJ, GST, GSTZ5, Q8S5T1_ORYSJ, Q93WY5_ORYSJ, Q945X2_ORYSJ, Q9AS59_ORYSJ, Q9FUE4_ORYSJ
Mixed, incl. Glutathione peroxidase, and Glutathione reductase: A0A0P0WAX0, A0A0P0XY99, A0A0P0Y8U6, B7FAE9_ORYSJ, OJ1340_C08.108, GRC2, Q0IRE6_ORYSJ, Q0ITA3_ORYSJ, Q0JB49_ORYSJ, Q10L56_ORYSJ, Q6ESJ0_ORYSJ, GST, Q8S5T1_ORYSJ, Q93WY5_ORYSJ, Q9AS59_ORYSJ, Q9FUE4_ORYSJ
Mixed, incl. Glutathione peroxidase, and Glutathione reductase: A0A0P0WAX0, A0A0P0XY99, B7FAE9_ORYSJ, OJ1340_C08.108, GRC2, Q0IRE6_ORYSJ, Q0ITA3_ORYSJ, Q10L56_ORYSJ, Q6ESJ0_ORYSJ, GST, Q8S5T1_ORYSJ
Mixed, incl. 1-Cys peroxiredoxin, and Glutathione reductase: A0A0P0WAX0, B7FAE9_ORYSJ, OJ1340_C08.108, GRC2, Q0IRE6_ORYSJ
Glutathione peroxidase activity, and Glutathione S-transferase L1/2/3: A0A0P0WGL5, C7JA12_ORYSJ, Q10E40_ORYSJ, GSTZ5, Q945X2_ORYSJ
Mixed, incl. Leucine Rich Repeat, and Malectin-like domain: A0A0N7KKE6, A0A0N7KTR8, A0A0P0UYC4, A0A0P0V4Y9, A0A0P0VET5, A0A0P0VEW1, A0A0P0VEY2, A0A0P0VWT6, A0A0P0VYC3, A0A0P0VZ45, A0A0P0W1P4, A0A0P0W7W1, A0A0P0WIM0, A0A0P0WPZ2, A0A0P0WV71, A0A0P0X5V6, A0A0P0XI79, A0A0P0XRL9, A0A0P0XUB1, A0A0P0XW41, A0A0P0Y2U8, A0A0P0Y3Q8, A0A0P0Y3W1, A0A0P0Y4V7, A0A0P0Y5A4, A0A0P0Y785, A0A0P0Y842, B7F9D3_ORYSJ, B7FA32_ORYSJ, B9F2T6_ORYSJ, B9G4A7_ORYSJ, C7J493_ORYSJ, Q0D9Q0_ORYSJ, Q0J258_ORYSJ, Q0J6Z0_ORYSJ, Q0J9K0_ORYSJ, Q0JFA6_ORYSJ, Q0JH05_ORYSJ, Q10QT0_ORYSJ, Q5VR46_ORYSJ, Q5ZDH7_ORYSJ, Q60ER5_ORYSJ, Q65XJ2_ORYSJ, Q67TZ6_ORYSJ, Q69TP3_ORYSJ, Q6H6X2_ORYSJ, Q6K8U3_ORYSJ, Q75M20_ORYSJ, Q7F8X9_ORYSJ, Q7XXG2_ORYSJ, Q8H609_ORYSJ
Mixed, incl. Leucine Rich Repeat, and Malectin-like domain: A0A0N7KKE6, A0A0N7KTR8, A0A0P0UYC4, A0A0P0V4Y9, A0A0P0VET5, A0A0P0VEW1, A0A0P0VEY2, A0A0P0VWT6, A0A0P0VYC3, A0A0P0VZ45, A0A0P0W1P4, A0A0P0W7W1, A0A0P0WIM0, A0A0P0WV71, A0A0P0X5V6, A0A0P0XI79, A0A0P0XRL9, A0A0P0XW41, A0A0P0Y2U8, A0A0P0Y3W1, A0A0P0Y4V7, A0A0P0Y5A4, A0A0P0Y785, A0A0P0Y842, B7F9D3_ORYSJ, B7FA32_ORYSJ, B9F2T6_ORYSJ, C7J493_ORYSJ, Q0D9Q0_ORYSJ, Q0J258_ORYSJ, Q0J6Z0_ORYSJ, Q0J9K0_ORYSJ, Q0JFA6_ORYSJ, Q10QT0_ORYSJ, Q5VR46_ORYSJ, Q5ZDH7_ORYSJ, Q60ER5_ORYSJ, Q65XJ2_ORYSJ, Q67TZ6_ORYSJ, Q69TP3_ORYSJ, Q6H6X2_ORYSJ, Q6K8U3_ORYSJ, Q75M20_ORYSJ, Q7XXG2_ORYSJ
Mixed, incl. Leucine Rich Repeat, and Malectin-like domain: A0A0N7KKE6, A0A0N7KTR8, A0A0P0UYC4, A0A0P0V4Y9, A0A0P0VET5, A0A0P0VEW1, A0A0P0VEY2, A0A0P0VWT6, A0A0P0VYC3, A0A0P0VZ45, A0A0P0W1P4, A0A0P0W7W1, A0A0P0WV71, A0A0P0X5V6, A0A0P0XRL9, A0A0P0XW41, A0A0P0Y2U8, A0A0P0Y3W1, A0A0P0Y4V7, A0A0P0Y785, A0A0P0Y842, B7F9D3_ORYSJ, B7FA32_ORYSJ, B9F2T6_ORYSJ, C7J493_ORYSJ, Q0D9Q0_ORYSJ, Q0J258_ORYSJ, Q0J9K0_ORYSJ, Q0JFA6_ORYSJ, Q10QT0_ORYSJ, Q5VR46_ORYSJ, Q5ZDH7_ORYSJ, Q60ER5_ORYSJ, Q65XJ2_ORYSJ, Q67TZ6_ORYSJ, Q69TP3_ORYSJ, Q6K8U3_ORYSJ, Q75M20_ORYSJ
Fumarylacetoacetase-like, C-terminal, and Glutathione S-transferases, class Zeta , N-terminal: A0A0P0X7C1, FAHD2, Q53M09_ORYSJ, FAH, Q9FUE1_ORYSJ
Mixed, incl. Leucine Rich Repeat, and Malectin-like domain: A0A0N7KKE6, A0A0N7KTR8, A0A0P0UYC4, A0A0P0V4Y9, A0A0P0VET5, A0A0P0VEW1, A0A0P0VEY2, A0A0P0VWT6, A0A0P0VYC3, A0A0P0VZ45, A0A0P0W1P4, A0A0P0W7W1, A0A0P0WV71, A0A0P0XRL9, A0A0P0XW41, A0A0P0Y2U8, A0A0P0Y3W1, A0A0P0Y4V7, A0A0P0Y785, A0A0P0Y842, B7F9D3_ORYSJ, B7FA32_ORYSJ, B9F2T6_ORYSJ, C7J493_ORYSJ, Q0D9Q0_ORYSJ, Q0JFA6_ORYSJ, Q5VR46_ORYSJ, Q5ZDH7_ORYSJ, Q60ER5_ORYSJ, Q67TZ6_ORYSJ, Q69TP3_ORYSJ, Q6K8U3_ORYSJ, Q75M20_ORYSJ
Mixed, incl. Leucine Rich Repeat, and Receptor-like protein RLP12/44/30/35: A0A0P0UYC4, A0A0P0V4Y9, A0A0P0VEY2, A0A0P0VWT6, A0A0P0VYC3, A0A0P0VZ45, A0A0P0W1P4, A0A0P0W7W1, A0A0P0XW41, A0A0P0Y2U8, A0A0P0Y3W1, A0A0P0Y4V7, A0A0P0Y785, B9F2T6_ORYSJ, C7J493_ORYSJ, Q0D9Q0_ORYSJ, Q5VR46_ORYSJ, Q5ZDH7_ORYSJ, Q60ER5_ORYSJ, Q67TZ6_ORYSJ, Q6K8U3_ORYSJ, Q75M20_ORYSJ
Mixed, incl. Receptor-like protein RLP12/44/30/35, and Leucine Rich Repeat: A0A0P0UYC4, A0A0P0VEY2, A0A0P0VZ45, A0A0P0W1P4, A0A0P0W7W1, A0A0P0XW41, A0A0P0Y2U8, A0A0P0Y3W1, A0A0P0Y4V7, A0A0P0Y785, B9F2T6_ORYSJ, C7J493_ORYSJ, Q5VR46_ORYSJ, Q5ZDH7_ORYSJ, Q60ER5_ORYSJ, Q6K8U3_ORYSJ, Q75M20_ORYSJ
Mostly uncharacterized, incl. Receptor-like protein RLP12/44/30/35, and Malectin domain: A0A0P0VZ45, A0A0P0W1P4, A0A0P0W7W1, A0A0P0XW41, A0A0P0Y3W1, A0A0P0Y785, B9F2T6_ORYSJ, Q5VR46_ORYSJ, Q5ZDH7_ORYSJ, Q60ER5_ORYSJ, Q75M20_ORYSJ
Glutathione catabolic process, and Peptidase M17, leucine aminopeptidase: A0A0P0UYM7, A0A0P0UYM9, P0543D10.15, AMPL1_ORYSJ, Q6K7C2_ORYSJ, Q7XV22_ORYSJ, Q8LHD1_ORYSJ
Mixed, incl. Malectin domain, and Leucine rich repeat: A0A0P0W1P4, A0A0P0XW41, A0A0P0Y3W1, Q5VR46_ORYSJ, Q5ZDH7_ORYSJ
Mixed, incl. NADPH dehydrogenase activity, and Glutathione S-transferase, N-terminal domain: A0A0P0WHP0, Q5JKX6_ORYSJ, prx27, Q7XDA6_ORYSJ, Q8H5X6_ORYSJ, Q8W2T8_ORYSJ, Q93VX8_ORYSJ
Mixed, incl. Probable N6-adenine methyltransferase, and Ribonuclease III: A0A0P0VI35, A0A0P0WSA3, A0A0P0Y8S5, DRB8, DRB7, Q10QY3_ORYSJ, Q5ZEM9_ORYSJ, DRB4, Q6Z9R0_ORYSJ, Q75LK9_ORYSJ, Q7XW72_ORYSJ
Probable N6-adenine methyltransferase, and Ribonuclease III: DRB8, DRB7, Q10QY3_ORYSJ, Q5ZEM9_ORYSJ, Q75LK9_ORYSJ, Q7XW72_ORYSJ
L-phenylalanine catabolic process, and SPARK domain: A0A0P0VHW3, A0A0P0VJ50, A0A0P0XLZ8, C7J9P3_ORYSJ, Q60EP3_ORYSJ, Q8LHS0_ORYSJ
Mixed, incl. Glutaredoxin-like, plant II, and Inflammasomes: GRXS9, Q2QV98_ORYSJ, Q2QZS0_ORYSJ, Q5JLU2_ORYSJ, OsJ_25618
Mixed, incl. Xyloglucan endo-transglycosylase, C-terminal, and Allene oxide cyclase/Dirigent protein: A0A0N7KL44, A0A0N7KTD1, A0A0P0VHK4, Q2QVJ4_ORYSJ, Q9LWW7_ORYSJ
NB-ARC, and Nuclear pore outer ring: A0A0P0VHP6, A0A0P0W6Q5, A0A0P0WNT4, A0A0P0X0S1, A0A0P0X4Q7, A0A0P0XKH7, A0A0P0XRB6, A0A0P0Y1T7, A0A0P0Y1V1, A0A0P0Y278, A0A0P0Y554, A0A0P0Y5C8, A0A0P0Y630, A0A0P0YAG0, A0A0P0YAJ7, A0A0P0YAN0, A0A0P0YBA0, A0A0P0YD44, A2ZT20_ORYSJ, A3A1N8_ORYSJ, B7FA43_ORYSJ, B9FHB0_ORYSJ, RGA4, Q0D9A4_ORYSJ, Q0IZH1_ORYSJ, Q0JAJ3_ORYSJ, Q0JII7_ORYSJ, Q0JQN9_ORYSJ, Q10AU5_ORYSJ, Q10NZ0_ORYSJ, Q10PQ6_ORYSJ, Q2QM74_ORYSJ, Q2QN09_ORYSJ, Q2QQ00_ORYSJ, Q2QQ05_ORYSJ, Q2QQV7_ORYSJ, Q2QZH9_ORYSJ, Q2QZJ3_ORYSJ, RGA5, Q2R8W6_ORYSJ, Q53NZ3_ORYSJ, Q53PM1_ORYSJ, VITH4_ORYSJ, Q5N7W0_ORYSJ, Q5Z9J2_ORYSJ, KMK0024M20.32, Q69QX4_ORYSJ, Q69XP7_ORYSJ, Q6H7I8_ORYSJ, Q6K3C7_ORYSJ, Q6K3D1_ORYSJ, Q6YTK1_ORYSJ, Q75IR3_ORYSJ, Q7X7C8_ORYSJ, Q7XV23_ORYSJ, Q7XVN8_ORYSJ, Q84MT6_ORYSJ, Q8H4K7_ORYSJ
NB-ARC, and EGF domain, unclasssified subfamily: A0A0P0VHP6, A0A0P0W6Q5, A0A0P0WNT4, A0A0P0X0S1, A0A0P0XKH7, A0A0P0XRB6, A0A0P0Y1T7, A0A0P0Y1V1, A0A0P0Y278, A0A0P0Y554, A0A0P0Y5C8, A0A0P0Y630, A0A0P0YAG0, A0A0P0YAJ7, A0A0P0YAN0, A0A0P0YBA0, A0A0P0YD44, A2ZT20_ORYSJ, A3A1N8_ORYSJ, B7FA43_ORYSJ, B9FHB0_ORYSJ, RGA4, Q0IZH1_ORYSJ, Q0JAJ3_ORYSJ, Q0JII7_ORYSJ, Q0JQN9_ORYSJ, Q10AU5_ORYSJ, Q10NZ0_ORYSJ, Q2QM74_ORYSJ, Q2QN09_ORYSJ, Q2QQ00_ORYSJ, Q2QQ05_ORYSJ, Q2QQV7_ORYSJ, Q2QZH9_ORYSJ, Q2QZJ3_ORYSJ, RGA5, Q2R8W6_ORYSJ, Q5N7W0_ORYSJ, Q5Z9J2_ORYSJ, KMK0024M20.32, Q69QX4_ORYSJ, Q69XP7_ORYSJ, Q6H7I8_ORYSJ, Q6K3C7_ORYSJ, Q6K3D1_ORYSJ, Q75IR3_ORYSJ, Q7X7C8_ORYSJ, Q7XV23_ORYSJ, Q7XVN8_ORYSJ, Q84MT6_ORYSJ, Q8H4K7_ORYSJ
NB-ARC, and EGF domain, unclasssified subfamily: A0A0P0WNT4, A0A0P0X0S1, A0A0P0XKH7, A0A0P0Y1T7, A0A0P0Y1V1, A0A0P0Y554, A0A0P0Y5C8, A0A0P0Y630, A0A0P0YAG0, A0A0P0YAJ7, A0A0P0YAN0, A0A0P0YBA0, A0A0P0YD44, A2ZT20_ORYSJ, A3A1N8_ORYSJ, B7FA43_ORYSJ, B9FHB0_ORYSJ, RGA4, Q0IZH1_ORYSJ, Q0JAJ3_ORYSJ, Q0JII7_ORYSJ, Q0JQN9_ORYSJ, Q10AU5_ORYSJ, Q10NZ0_ORYSJ, Q2QM74_ORYSJ, Q2QN09_ORYSJ, Q2QQ00_ORYSJ, Q2QQ05_ORYSJ, Q2QQV7_ORYSJ, Q2QZH9_ORYSJ, Q2QZJ3_ORYSJ, RGA5, Q2R8W6_ORYSJ, Q5Z9J2_ORYSJ, Q69QX4_ORYSJ, Q69XP7_ORYSJ, Q6K3C7_ORYSJ, Q6K3D1_ORYSJ, Q75IR3_ORYSJ, Q7X7C8_ORYSJ, Q7XVN8_ORYSJ, Q84MT6_ORYSJ, Q8H4K7_ORYSJ
NB-ARC, and EGF domain, unclasssified subfamily: A0A0P0WNT4, A0A0P0XKH7, A0A0P0Y1T7, A0A0P0Y1V1, A0A0P0Y554, A0A0P0Y630, A0A0P0YAG0, A0A0P0YAJ7, A0A0P0YAN0, A0A0P0YD44, A3A1N8_ORYSJ, B7FA43_ORYSJ, B9FHB0_ORYSJ, RGA4, Q0JAJ3_ORYSJ, Q0JII7_ORYSJ, Q10AU5_ORYSJ, Q10NZ0_ORYSJ, Q2QM74_ORYSJ, Q2QN09_ORYSJ, Q2QQ00_ORYSJ, Q2QQ05_ORYSJ, Q2QQV7_ORYSJ, Q2QZH9_ORYSJ, Q2QZJ3_ORYSJ, RGA5, Q2R8W6_ORYSJ, Q69QX4_ORYSJ, Q69XP7_ORYSJ, Q6K3C7_ORYSJ, Q75IR3_ORYSJ, Q7X7C8_ORYSJ, Q7XVN8_ORYSJ, Q84MT6_ORYSJ, Q8H4K7_ORYSJ
EGF domain, unclasssified subfamily, and NB-ARC: A0A0P0WNT4, A0A0P0XKH7, A0A0P0Y1T7, A0A0P0Y1V1, A0A0P0Y554, A0A0P0Y630, A0A0P0YAG0, A0A0P0YAN0, A0A0P0YD44, A3A1N8_ORYSJ, B7FA43_ORYSJ, B9FHB0_ORYSJ, Q0JAJ3_ORYSJ, Q0JII7_ORYSJ, Q10AU5_ORYSJ, Q2QM74_ORYSJ, Q2QN09_ORYSJ, Q2QQ05_ORYSJ, Q2QQV7_ORYSJ, Q2QZH9_ORYSJ, Q2QZJ3_ORYSJ, Q2R8W6_ORYSJ, Q69QX4_ORYSJ, Q69XP7_ORYSJ, Q6K3C7_ORYSJ, Q7X7C8_ORYSJ, Q7XVN8_ORYSJ, Q84MT6_ORYSJ
Mostly uncharacterized, incl. EGF domain, unclasssified subfamily, and Nuclear polyadenylated RNA-binding protein Nab2/ZC3H14: A0A0P0WNT4, A0A0P0XKH7, A0A0P0Y1T7, A0A0P0Y554, A0A0P0YAG0, A0A0P0YD44, B7FA43_ORYSJ, B9FHB0_ORYSJ, Q0JAJ3_ORYSJ, Q0JII7_ORYSJ, Q10AU5_ORYSJ, Q2QM74_ORYSJ, Q2QN09_ORYSJ, Q2QQ05_ORYSJ, Q2QZH9_ORYSJ, Q2QZJ3_ORYSJ, Q69QX4_ORYSJ, Q69XP7_ORYSJ, Q6K3C7_ORYSJ, Q7X7C8_ORYSJ, Q7XVN8_ORYSJ, Q84MT6_ORYSJ
Mixed, incl. EGF domain, unclasssified subfamily, and delta(3)-delta(2)-enoyl-CoA isomerase activity: A0A0P0WNT4, A0A0P0XKH7, A0A0P0Y1T7, A0A0P0YD44, B7FA43_ORYSJ, Q0JAJ3_ORYSJ, Q10AU5_ORYSJ, Q2QN09_ORYSJ, Q2QQ05_ORYSJ, Q2QZJ3_ORYSJ, Q69QX4_ORYSJ, Q7X7C8_ORYSJ, Q84MT6_ORYSJ
Mixed, incl. delta(3)-delta(2)-enoyl-CoA isomerase activity, and EGF domain, unclasssified subfamily: A0A0P0WNT4, A0A0P0Y1T7, B7FA43_ORYSJ, Q10AU5_ORYSJ, Q7X7C8_ORYSJ
Mixed, incl. Nuclear polyadenylated RNA-binding protein Nab2/ZC3H14, and ADP binding: B9FHB0_ORYSJ, Q0JII7_ORYSJ, Q69XP7_ORYSJ, Q6K3C7_ORYSJ, Q7XVN8_ORYSJ
Mixed, incl. AAA domain, and E3 ubiquitin-protein ligase MBR1/2-like: RGA4, Q10NZ0_ORYSJ, Q2QQ00_ORYSJ, RGA5, Q75IR3_ORYSJ, Q8H4K7_ORYSJ
Mixed, incl. Transmembrane receptor protein tyrosine kinase activity, and Leucine Rich repeat: A0A0P0V4Y9, A0A0P0VWT6, A0A0P0VYC3, Q0D9Q0_ORYSJ, Q67TZ6_ORYSJ
